# Vtcn1
Organism: Rattus norvegicus (translated from human by orthology)
Evidence: text mining, prediction, high-throughput screens or automatic expansion of pathway diagrams; not curated as such by hand
Identifier: A0A8I6AL42

Text-mined or predicted regulation:
Transcription factors without a cited paper, each regulates transcription of Vtcn1: A0A8I5ZMQ8, Egr1, Esr1, Gata3, Mitf, Tfap2c [PAZAR, DoRothEA confidence D]; Elf5 [ARACNe-GTEx, ReMap, DoRothEA confidence C]; Fos [HOCOMOCO, PAZAR, DoRothEA confidence C]; Foxa1 [ARACNe-GTEx, PAZAR, DoRothEA confidence D]; Ncoa3 [ReMap, DoRothEA confidence D]